684066.8 (emmamglass/ProbioticsAndWomensHealth): Glycine, serine and threonine metabolism
Organism: Streptococcus lactarius
15 reactions and 18 genes.
The model file names no subsystems; reactions are grouped by the subsystem or pathway that their identifiers have in BiGG, VMH, KEGG or MetaCyc, so a group may be only a fragment of its pathway.
Gene identifiers with a prefix, such as obj:EIO64_02585, appear to be sequence matches in KEGG and can belong to other species.

- phosphoserine + H2O → Phosphate + L-Serine in the cytosol. L-O-Phosphoserine phosphohydrolase (EC 3.1.3.3), encoded by obj:EIO64_02585 or scp:HMPREF0833_10838.
- L-Serine → NH3 + Pyruvate in the cytosol. L-Serine Ammonia-Lyase (EC 4.2.1.13, 4.3.1.17, 4.3.1.19), encoded by scp:HMPREF0833_11454 or scf:Spaf_2088 or scf:Spaf_0512.
- L-Serine + Tetrahydrofolate ⇌ 5-10-Methylenetetrahydrofolate + H2O + Glycine in the cytosol. 5,10-Methylenetetrahydrofolate:glycine hydroxymethyltransferase (EC 2.1.2.1), encoded by stv:V470_04875 or sags:SaSA20_0549d.
- L-Serine + Indoleglycerol phosphate ⇌ H2O + L-Tryptophan + Glyceraldehyde3-phosphate in the cytosol. Tryptophan Synthase (EC 4.2.1.20), encoded by scp:HMPREF0833_10050.
- ATP + L-Homoserine → ADP + H+ + O-Phospho-L-homoserine in the cytosol. ATP:L-homoserine O-phosphotransferase (EC 2.7.1.39), encoded by scf:Spaf_1283.
- O-Phospho-L-homoserine + H2O → L-Threonine + Phosphate in the cytosol. O-Phospho-L-homoserine phospho-lyase (adding water) (EC 4.2.3.1, 4.2.99.2), encoded by scf:Spaf_0100.
- L-Threonine → NH3 + 2-Oxobutyrate in the cytosol. L-serine dehydratase (EC 4.3.1.19), encoded by scf:Spaf_0512.
- NAD + L-Homoserine ⇌ NADH + H+ + L-Aspartate4-semialdehyde in the cytosol. Homoserine Dehydrogenase (EC 1.1.1.3), encoded by scp:HMPREF0833_10718.
- L-Aspartate4-semialdehyde + L-Glutamate ⇌ L-2,4-Diaminobutyrate + 2-Oxoglutarate in the cytosol. L-2,4-diaminobutyrate:2-oxoglutarate 4-aminotransferase (EC 2.6.1.-, 2.6.1.76), encoded by pbh:AAW51_2718.
- (2S)-2-acetamido-4-aminobutanoate + H2O ⇌ Acetate + L-2,4-Diaminobutyrate in the cytosol. N2-acetyl-L-2,4-diaminobutanoate amidohydrolase (EC 3.5.1.-, 3.5.1.125), encoded by daa:AKL17_0185.
- 4-Phospho-L-aspartate + NADPH + H+ ⇌ NADP + Phosphate + L-Aspartate4-semialdehyde in the cytosol. Aspartate-Semialdehyde Dehydrogenase (EC 1.2.1.11), encoded by kci:CKCE_0405 or stn:STND_1246.
- NADP + L-Homoserine ⇌ NADPH + H+ + L-Aspartate4-semialdehyde in the cytosol. Homoserine Dehydrogenase (EC 1.1.1.3), encoded by scp:HMPREF0833_10718.
- Ectoine + H2O ⇌ (2S)-2-acetamido-4-aminobutanoate in the cytosol. R09800 (EC 3.5.4.44), encoded by nbg:DV706_10725.
- ATP + L-Aspartate ⇌ ADP + 4-Phospho-L-aspartate in the cytosol. Aspartate Kinase (EC 2.7.2.4), encoded by scp:HMPREF0833_11941.
- Creatine + H2O → Urea + Sarcosine in the cytosol. Creatine amidinohydrolase (EC 3.5.3.3), encoded by apm:HIMB5_00002710.

Genes: scf:Spaf_0100, pbh:AAW51_2718, scp:HMPREF0833_11454, scf:Spaf_2088, scf:Spaf_0512, kci:CKCE_0405, stn:STND_1246, stv:V470_04875, sags:SaSA20_0549d, obj:EIO64_02585, scp:HMPREF0833_10838, scf:Spaf_1283, daa:AKL17_0185, scp:HMPREF0833_10718, nbg:DV706_10725, scp:HMPREF0833_11941, apm:HIMB5_00002710, scp:HMPREF0833_10050